# Starch and sucrose metabolism - Candidatus Saccharibacteria bacterium RAAC3_TM7_1
KEGG pathway sbe00500
Organism: Candidatus Saccharibacteria bacterium RAAC3_TM7_1 (Prokaryotes > Bacteria > Bacteria incertae sedis > unclassified Saccharibacteria)
The steps and any description are KEGG's general ones. This genome's genes are matched to them by orthology.
Class: Metabolism > Carbohydrate metabolism

Reactions:
D-Glucose 1-phosphate => UDP-glucose. UTP + D-Glucose 1-phosphate <=> Diphosphate + UDP-glucose (R00289, EC 2.7.7.9). Catalysed by UTP--glucose-1-phosphate uridylyltransferase: RAAC3_TM7C01G0545, RAAC3_TM7C01G0850.
alpha,alpha-Trehalose => D-Glucose. alpha,alpha-Trehalose + H2O <=> 2 D-Glucose (R00010, EC 3.2.1.28). Catalysed by alpha,alpha-trehalase: RAAC3_TM7C01G0960.
D-Glucose 6-phosphate <=> D-Fructose 6-phosphate (R00771, EC 5.3.1.9). Catalysed by glucose/mannose-6-phosphate isomerase: RAAC3_TM7C01G0357.
UDP-glucose + D-Glucose 6-phosphate => alpha,alpha'-Trehalose 6-phosphate. UDP-glucose + alpha-D-Glucose 6-phosphate <=> UDP + alpha,alpha'-Trehalose 6-phosphate (R02737, EC 2.4.1.15). Catalysed by trehalose 6-phosphate synthase/phosphatase: RAAC3_TM7C01G0736.
alpha,alpha'-Trehalose 6-phosphate => alpha,alpha-Trehalose. alpha,alpha'-Trehalose 6-phosphate + H2O <=> alpha,alpha-Trehalose + Orthophosphate (R02778, EC 3.1.3.12). Catalysed by trehalose 6-phosphate synthase/phosphatase: RAAC3_TM7C01G0736.
Cellobiose => D-Glucose. Cellobiose + H2O <=> 2 D-Glucose (R00306, EC 3.2.1.21). Catalysed by beta-glucosidase: RAAC3_TM7C01G0619.
Cellodextrin => Cellobiose + D-Glucose. Cellodextrin + (n-2) H2O <=> (n-2) D-Glucose + Cellobiose (R02887, EC 3.2.1.21). Catalysed by beta-glucosidase: RAAC3_TM7C01G0619.
Starch <=> Dextrin + Maltose (R02112, EC 3.2.1.1). Catalysed by alpha-amylase: RAAC3_TM7C01G0753.
Maltodextrin => Maltose. Maltodextrin + H2O <=> Maltose (R11262, EC 3.2.1.1). Catalysed by alpha-amylase: RAAC3_TM7C01G0753.
beta-D-Glucoside => D-Glucose. beta-D-Glucoside + H2O <=> D-Glucose + ROH (R03527, EC 3.2.1.21). Catalysed by beta-glucosidase: RAAC3_TM7C01G0619.
